A KEGG organism pathway
Organism: Caldicellulosiruptor naganoensis (Prokaryotes > Bacteria > other Bacillota > Caldicellulosiruptor)
Derived from the reference map by orthology, which does not show that the pathway is active here.
Only part of this genome's gene assignments is listed here.

## Reactions
- L-Ribulose 5-phosphate <=> D-Xylulose 5-phosphate (R05850, EC 5.1.3.4). Catalysed by L-ribulose-5-phosphate 4-epimerase: OTJ99_002070.

Name of this pathway: Ascorbate and aldarate metabolism - Caldicellulosiruptor naganoensis
KEGG pathway cnag00053
Class: Metabolism > Carbohydrate metabolism
